Organism: Echinicola strongylocentroti. Proteins placed by automatic annotation (unreviewed entries).

Sub-pathway: glycine from L-threonine
Step 2 of 2: glycine C-acetyltransferase (EC 2.3.1.29). Genes: kbl (DN752_07265, A0A2Z4IGA1)
  glycine + acetyl-CoA = (2S)-2-amino-3-oxobutanoate + CoA [RHEA:20736]

Pathway: L-threonine degradation via oxydo-reductase pathway (amino-acid degradation) in Echinicola strongylocentroti.
